Rhodococcus qingshengii VKM Ac-2784D

Carbohydrate-active enzymes of this genome, by CAZy family (locus or protein name [GenBank protein]).
Taxonomy ID: 334542
Lineage: cellular organisms; Bacteria; Bacillati; Actinomycetota; Actinomycetes; Mycobacteriales; Nocardiaceae; Rhodococcus; Rhodococcus erythropolis group
Glycoside Hydrolases (GH) in 38 proteins; GlycosylTransferases (GT) in 53 proteins; Carbohydrate Esterases (CE) in 9 proteins; Carbohydrate-Binding Modules (CBM) in 7 proteins

GH1
  I1G86_12925 [QPG92514.1]
  I1G86_15535 [QPG87290.1]
GH2
  I1G86_08635 [QPG91301.1]
GH3
  I1G86_11160 [QPG91738.1]
  I1G86_16765 [QPG92580.1]
  I1G86_23760 [QPG88791.1]
GH5
  I1G86_16420 [QPG87457.1]
  I1G86_01705 [QPG90032.1]
GH13
  I1G86_10655 [QPG91657.1]
  I1G86_11060 [QPG91723.1]
  I1G86_12665 (TreY) [QPG92013.1]
GH15
  I1G86_25385 (OtsB) [QPG89089.1]
  I1G86_11415 [QPG91788.1]
GH16
  I1G86_08690 [QPG91312.1]
  I1G86_08700 [QPG92441.1]
GH25
  I1G86_00365 [QPG89783.1]
GH43
  I1G86_27530 [QPG89470.1]
GH57
  I1G86_17660 [QPG92593.1]
GH63
  I1G86_00360 [QPG89782.1]
GH71
  I1G86_25310 [QPG89076.1]
GH76
  I1G86_22105 [QPG88485.1]
GH183
  I1G86_02880 [QPG90251.1]
  I1G86_02840 [QPG90245.1]
  I1G86_10895 [QPG92483.1]
GHnc
  I1G86_09380 [QPG91431.1]
  I1G86_08840 [QPG91334.1]
  I1G86_09385 [QPG92458.1]
  I1G86_06935 [QPG90990.1]
  I1G86_24800 [QPG88981.1]
  I1G86_08720 [QPG91316.1]
  I1G86_18100 [QPG87754.1]
  I1G86_22660 [QPG88589.1]
  I1G86_09135 [QPG91387.1]
GHnc+CBM50
  I1G86_15260 [QPG92554.1]
GT1
  I1G86_16060 [QPG87390.1]
  I1G86_24060 [QPG88844.1]
GT2
  I1G86_08665 [QPG91307.1]
  I1G86_19900 [QPG88083.1]
  I1G86_17250 [QPG87604.1]
  I1G86_27605 [QPG89481.1]
  I1G86_27795 [QPG92744.1]
  I1G86_08650 [QPG91304.1]
  I1G86_27585 [QPG89478.1]
  I1G86_11680 [QPG91838.1]
  I1G86_20110 (MftF) [QPG88118.1]
  I1G86_20015 [QPG88102.1]
  I1G86_27600 [QPG92741.1]
  I1G86_08675 [QPG91309.1]
  I1G86_24295 [QPG88886.1]
  I1G86_22550 [QPG88569.1]
  I1G86_18520 [QPG87828.1]
  I1G86_22640 [QPG88585.1]
GT4
  I1G86_22625 [QPG88583.1]
  I1G86_20625 [QPG92642.1]
  I1G86_22545 [QPG88568.1]
  I1G86_15470 [QPG87285.1]
  I1G86_21235 [QPG88326.1]
  I1G86_23810 [QPG88800.1]
  I1G86_09340 (GlgA) [QPG91424.1]
  I1G86_08685 [QPG91311.1]
  I1G86_22615 [QPG88581.1]
  I1G86_22560 [QPG88571.1]
  I1G86_12280 [QPG91943.1]
  I1G86_21060 (MshA) [QPG92644.1]
  I1G86_17665 [QPG87679.1]
GT20
  I1G86_22750 [QPG88606.1]
  I1G86_24465 [QPG88916.1]
GT26
  I1G86_22540 [QPG88567.1]
GT28
  I1G86_12440 (MurG) [QPG91972.1]
GT35
  I1G86_10660 (GlgP) [QPG91658.1]
GT39
  I1G86_08285 [QPG92436.1]
GT51
  I1G86_00855 [QPG92329.1]
  I1G86_00560 [QPG89820.1]
  I1G86_26605 [QPG92728.1]
GT53
  I1G86_12930 [QPG92515.1]
  I1G86_27725 [QPG89504.1]
  I1G86_27720 [QPG92742.1]
GT81
  I1G86_09315 [QPG91419.1]
GT85
  I1G86_27685 [QPG89497.1]
GT87
  I1G86_20265 [QPG88148.1]
  I1G86_27060 [QPG89391.1]
  I1G86_14970 [QPG87197.1]
GT89
  I1G86_27780 [QPG92743.1]
GT119
  I1G86_12435 (FtsW) [QPG91971.1]
  I1G86_06195 (FtsW) [QPG92410.1]
  I1G86_28705 [QPG89686.1]
GTnc
  I1G86_22845 [QPG88625.1]
CE1
  I1G86_27775 [QPG89514.1]
  I1G86_03140 [QPG92360.1]
  I1G86_27770 [QPG89513.1]
  I1G86_12050 [QPG91901.1]
CE4
  I1G86_06245 (PuuE) [QPG90861.1]
CE9
  I1G86_24550 [QPG88932.1]
  I1G86_10305 [QPG91591.1]
CE14
  I1G86_09190 (MshB) [QPG91397.1]
  I1G86_08855 (McA) [QPG92448.1]
CBM48+GH13
  I1G86_10650 (GlgB) [QPG91656.1]
  I1G86_12580 (TreZ) [QPG91997.1]
  I1G86_17710 (GlgX) [QPG87688.1]
  I1G86_12670 (GlgX) [QPG92014.1]
CBM50
  I1G86_10100 [QPG91552.1]
  I1G86_22995 [QPG92671.1]